A KEGG organism pathway
Organism: Streptomyces huasconensis (Prokaryotes > Bacteria > Actinomycetota > Streptomyces)
Projected from a reference pathway through KEGG orthologs, so not all of it need apply to this organism.

## Reaction sequence 1
1. UDP => dUDP. dUDP + Thioredoxin disulfide + H2O <=> Thioredoxin + UDP (R02018, EC 1.17.4.1). Catalysed by ribonucleoside-diphosphate reductase alpha chain: J2N69_24790, J2N69_27715; ribonucleoside-diphosphate reductase beta chain: J2N69_24785.
2. dUDP <=> dUTP. ATP + dUDP <=> ADP + dUTP (R02331, EC 2.7.4.6). Catalysed by nucleoside-diphosphate kinase: ndk (J2N69_11865).
3. dUTP => dUMP. dUTP + H2O <=> dUMP + Diphosphate (R02100, EC 3.6.1.23). Catalysed by dUTP diphosphatase: dut (J2N69_28020).
4. dUMP => dTMP. 5,10-Methylenetetrahydrofolate + dUMP + NADPH + H+ <=> Tetrahydrofolate + dTMP + NADP+ (R06613, EC 2.1.1.148). Catalysed by thymidylate synthase (FAD): thyX (J2N69_27410), thyX (J2N69_16025).
5. dTMP => dTDP. ATP + dTMP <=> ADP + dTDP (R02094, EC 2.7.4.9). Catalysed by dTMP kinase: tmk (J2N69_20330).
6. dTDP <=> dTTP. ATP + dTDP <=> ADP + dTTP (R02093, EC 2.7.4.6). Catalysed by nucleoside-diphosphate kinase: ndk.

## Reaction sequence 2
1. UMP <=> UDP. ATP + UMP <=> ADP + UDP (R00158, EC 2.7.4.22). Catalysed by uridylate kinase: pyrH (J2N69_26925).
2. UDP <=> UTP. ATP + UDP <=> ADP + UTP (R00156, EC 2.7.4.6). Catalysed by nucleoside-diphosphate kinase: ndk.
3. UTP => CTP. ATP + UTP + Ammonia <=> ADP + Orthophosphate + CTP (R00571, EC 6.3.4.2). Catalysed by CTP synthase: J2N69_07185. Alternatively: ATP + UTP + L-Glutamine + H2O <=> ADP + Orthophosphate + CTP + L-Glutamate (R00573, EC 6.3.4.2). Catalysed by CTP synthase: J2N69_07185.
4. CTP <=> CDP. ATP + CDP <=> ADP + CTP (R00570, EC 2.7.4.6). Catalysed by nucleoside-diphosphate kinase: ndk.

## Reaction sequence 3
1. ADP => dADP. dADP + Thioredoxin disulfide + H2O <=> Thioredoxin + ADP (R02017, EC 1.17.4.1). Catalysed by ribonucleoside-diphosphate reductase alpha chain: J2N69_24790, J2N69_27715; ribonucleoside-diphosphate reductase beta chain: J2N69_24785.
2. dADP => dATP. ATP + dADP <=> ADP + dATP (R01137, EC 2.7.4.6). Catalysed by nucleoside-diphosphate kinase: ndk.
3. New starting compound: GDP => dGDP. dGDP + Thioredoxin disulfide + H2O <=> GDP + Thioredoxin (R02019, EC 1.17.4.1). Catalysed by ribonucleoside-diphosphate reductase alpha chain: J2N69_24790, J2N69_27715; ribonucleoside-diphosphate reductase beta chain: J2N69_24785.
4. dGDP => dGTP. ATP + dGDP <=> ADP + dGTP (R01857, EC 2.7.4.6). Catalysed by nucleoside-diphosphate kinase: ndk.
5. New starting compound: CDP => dCDP. dCDP + Thioredoxin disulfide + H2O <=> Thioredoxin + CDP (R02024, EC 1.17.4.1). Catalysed by ribonucleoside-diphosphate reductase alpha chain: J2N69_24790, J2N69_27715; ribonucleoside-diphosphate reductase beta chain: J2N69_24785.
6. dCDP <=> dCTP. ATP + dCDP <=> ADP + dCTP (R02326, EC 2.7.4.6). Catalysed by nucleoside-diphosphate kinase: ndk.
7. New starting compound: UDP => dUDP. Reaction R02018 (J2N69_24790, J2N69_27715, J2N69_24785), as in step 1 of reaction sequence 1.
8. dUDP <=> dUTP. Reaction R02331 (ndk), as in step 2 of reaction sequence 1.

## Reaction sequence 4
1. L-Glutamine => Carbamoyl phosphate. 2 ATP + L-Glutamine + HCO3- + H2O <=> 2 ADP + Orthophosphate + L-Glutamate + Carbamoyl phosphate (R00575, EC 6.3.5.5). Catalysed by carbamoyl-phosphate synthase large subunit: carB (J2N69_05440); carbamoyl-phosphate synthase small subunit: carA (J2N69_05445).
2. Carbamoyl phosphate => N-Carbamoyl-L-aspartate. Carbamoyl phosphate + L-Aspartate <=> Orthophosphate + N-Carbamoyl-L-aspartate (R01397, EC 2.1.3.2). Catalysed by aspartate carbamoyltransferase catalytic subunit: J2N69_05460.
3. N-Carbamoyl-L-aspartate <=> (S)-Dihydroorotate. (S)-Dihydroorotate + H2O <=> N-Carbamoyl-L-aspartate (R01993, EC 3.5.2.3). Catalysed by dihydroorotase: J2N69_05455.
4. (S)-Dihydroorotate <=> Orotate. (S)-Dihydroorotate + Quinone <=> Orotate + Hydroquinone (R01868, EC 1.3.5.2). Catalysed by dihydroorotate dehydrogenase: J2N69_05435.
5. Orotate + 5-Phospho-alpha-D-ribose 1-diphosphate <=> Orotidine 5'-phosphate. Orotidine 5'-phosphate + Diphosphate <=> Orotate + 5-Phospho-alpha-D-ribose 1-diphosphate (R01870, EC 2.4.2.10). Catalysed by orotate phosphoribosyltransferase: pyrE (J2N69_19580).
6. Orotidine 5'-phosphate => UMP. Orotidine 5'-phosphate <=> UMP + CO2 (R00965, EC 4.1.1.23). Catalysed by orotidine-5'-phosphate decarboxylase: pyrF (J2N69_05430).

## Reaction sequence 5 (genes listed for only part of it)
1. Uracil <=> 5,6-Dihydrouracil. Reaction R00978 or R00977. No gene is listed for this step.
2. 5,6-Dihydrouracil <=> 3-Ureidopropionate. 5,6-Dihydrouracil + H2O <=> 3-Ureidopropionate (R02269, EC 3.5.2.2). Catalysed by dihydropyrimidinase: hydA (J2N69_31040).
3. 3-Ureidopropionate => beta-Alanine. 3-Ureidopropionate + H2O <=> beta-Alanine + CO2 + Ammonia (R00905, EC 3.5.1.6). Catalysed by beta-ureidopropionase: J2N69_31025; beta-ureidopropionase / N-carbamoyl-L-amino-acid hydrolase: J2N69_14265.
4. New starting compound: Thymine <=> (R)-5,6-Dihydrothymine. Reaction R01415 or R11026. No gene is listed for this step.
5. (R)-5,6-Dihydrothymine <=> (R)-3-Ureidoisobutyrate. (R)-5,6-Dihydrothymine + H2O <=> (R)-3-Ureidoisobutyrate (R03055, EC 3.5.2.2). Catalysed by dihydropyrimidinase: hydA.
6. (R)-3-Ureidoisobutyrate => (R)-3-Amino-2-methylpropanoate. (R)-3-Ureidoisobutyrate + H2O <=> (R)-3-Amino-2-methylpropanoate + CO2 + Ammonia (R04666, EC 3.5.1.6). Catalysed by beta-ureidopropionase: J2N69_31025; beta-ureidopropionase / N-carbamoyl-L-amino-acid hydrolase: J2N69_14265.

## Further reactions
* 3-Oxopropanoate => 3-Hydroxypropanoate. 3-Hydroxypropanoate + NADP+ <=> 3-Oxopropanoate + NADPH + H+ (R09289, EC 1.1.1.-). Catalysed by 3-hydroxypropanoate dehydrogenase: J2N69_23765.
* Uracil => UMP. UMP + Diphosphate <=> Uracil + 5-Phospho-alpha-D-ribose 1-diphosphate (R00966, EC 2.4.2.9). Catalysed by uracil phosphoribosyltransferase: upp (J2N69_17840); pyrimidine operon attenuation protein / uracil phosphoribosyltransferase: pyrR (J2N69_05465).
* UMP => Uridine. UMP + H2O <=> Uridine + Orthophosphate (R00963, EC 3.1.3.5). Catalysed by 5'-nucleotidase: J2N69_17220; 5'-nucleotidase: J2N69_13005.
* Uridine => UMP. ATP + Uridine <=> ADP + UMP (R00964, EC 2.7.1.48). Catalysed by uridine kinase: J2N69_23095.
* Uracil <=> Pseudouridine 5'-phosphate. Uracil + D-Ribose 5-phosphate <=> Pseudouridine 5'-phosphate + H2O (R01055, EC 4.2.1.70). Catalysed by pseudouridylate synthase: J2N69_08230.
* Uridine => UMP. UTP + Uridine <=> UDP + UMP (R00967). Catalysed by uridine kinase: J2N69_23095.
* Uridine => UMP. GTP + Uridine <=> GDP + UMP (R00968, EC 2.7.1.48). Catalysed by uridine kinase: J2N69_23095.
* Uridine => UMP. ITP + Uridine <=> IDP + UMP (R00970). Catalysed by uridine kinase: J2N69_23095.
* Uridine => Uracil. Uridine + H2O <=> Uracil + D-Ribose (R01080, EC 3.2.2.3). Catalysed by inosine/uridine nucleosidase: J2N69_35140.
* Uridine <=> Uracil. Uridine + Orthophosphate <=> Uracil + alpha-D-Ribose 1-phosphate (R01876, EC 2.4.2.3). Catalysed by uridine phosphorylase: J2N69_06470.
* Uridine => UMP. dGTP + Uridine <=> dGDP + UMP (R01880). Catalysed by uridine kinase: J2N69_23095.
* Uridine => UMP. dTTP + Uridine <=> dTDP + UMP (R02097). Catalysed by uridine kinase: J2N69_23095.
* Uridine => UMP. dCTP + Uridine <=> dCDP + UMP (R02327). Catalysed by uridine kinase: J2N69_23095.
* Uridine => UMP. dUTP + Uridine <=> dUDP + UMP (R02332). Catalysed by uridine kinase: J2N69_23095.
* dUMP => dUDP. ATP + dUMP <=> ADP + dUDP (R02098, EC 2.7.4.9). Catalysed by dTMP kinase: tmk.
* dUMP => Deoxyuridine. dUMP + H2O <=> Deoxyuridine + Orthophosphate (R02102, EC 3.1.3.5). Catalysed by 5'-nucleotidase: J2N69_17220; 5'-nucleotidase: J2N69_13005.
* Deoxyuridine => dUMP. ATP + Deoxyuridine <=> ADP + dUMP (R02099, EC 2.7.1.21). Catalysed by thymidine kinase: J2N69_27940.
* Deoxyuridine <=> Uracil. Deoxyuridine + Orthophosphate <=> Uracil + 2-Deoxy-D-ribose 1-phosphate (R02484, EC 2.4.2.3, 2.4.2.4). Catalysed by uridine phosphorylase: J2N69_06470; thymidine phosphorylase: J2N69_23010.
* dTMP => Thymidine. dTMP + H2O <=> Thymidine + Orthophosphate (R01569, EC 3.1.3.5). Catalysed by 5'-nucleotidase: J2N69_17220; 5'-nucleotidase: J2N69_13005.
* Thymidine => dTMP. ATP + Thymidine <=> ADP + dTMP (R01567, EC 2.7.1.21). Catalysed by thymidine kinase: J2N69_27940.
* Thymidine <=> Thymine + 2-Deoxy-D-ribose 1-phosphate. Thymidine + Orthophosphate <=> Thymine + 2-Deoxy-D-ribose 1-phosphate (R01570, EC 2.4.2.4). Catalysed by thymidine phosphorylase: J2N69_23010.
* dTTP => dTMP. dTTP + H2O <=> dTMP + Diphosphate (R11323, EC 3.6.1.-). Catalysed by nucleoside triphosphate pyrophosphatase: J2N69_23185.
* UTP => UMP. UTP + H2O <=> UMP + Diphosphate (R00662, EC 3.6.1.-). Catalysed by nucleoside triphosphate pyrophosphatase: J2N69_23185.
* CTP => CMP. CTP + H2O <=> CMP + Diphosphate (R00515, EC 3.6.1.-). Catalysed by nucleoside triphosphate pyrophosphatase: J2N69_23185.
* Cytosine => Uracil. Cytosine + H2O <=> Uracil + Ammonia (R00974, EC 3.5.4.1). Catalysed by cytosine/creatinine deaminase: J2N69_21865.
* Cytidine => CMP. ATP + Cytidine <=> ADP + CMP (R00513, EC 2.7.1.48). Catalysed by uridine kinase: J2N69_23095.
* CMP => Cytidine. CMP + H2O <=> Cytidine + Orthophosphate (R00511, EC 3.1.3.5). Catalysed by 5'-nucleotidase: J2N69_17220; 5'-nucleotidase: J2N69_13005.
* Cytidine => CMP. UTP + Cytidine <=> UDP + CMP (R00516). Catalysed by uridine kinase: J2N69_23095.
* CMP <=> CDP. ATP + CMP <=> ADP + CDP (R00512, EC 2.7.4.25). Catalysed by CMP/dCMP kinase: cmk (J2N69_07120).
* dCMP => dUMP. dCMP + H2O <=> dUMP + Ammonia (R01663, EC 3.5.4.12). Catalysed by dCMP deaminase: J2N69_16000.
* dCMP => Deoxycytidine. dCMP + H2O <=> Deoxycytidine + Orthophosphate (R01664, EC 3.1.3.5). Catalysed by 5'-nucleotidase: J2N69_17220; 5'-nucleotidase: J2N69_13005.
* dCMP <=> dCDP. ATP + dCMP <=> ADP + dCDP (R01665, EC 2.7.4.25). Catalysed by CMP/dCMP kinase: cmk.
* 2'-Deoxy-5-hydroxymethylcytidine-5'-diphosphate => 2'-Deoxy-5-hydroxymethylcytidine-5'-triphosphate. 2'-Deoxy-5-hydroxymethylcytidine-5'-diphosphate + ATP <=> 2'-Deoxy-5-hydroxymethylcytidine-5'-triphosphate + ADP (R00139, EC 2.7.4.6). Catalysed by nucleoside-diphosphate kinase: ndk.
* Deoxycytidine => Deoxyuridine. Deoxycytidine + H2O <=> Deoxyuridine + Ammonia (R02485, EC 3.5.4.5). Catalysed by cytidine deaminase: J2N69_23005.
* dCTP => dUTP. dCTP + H2O <=> dUTP + Ammonia (R02325, EC 3.5.4.13). Catalysed by dCTP deaminase: dcd (J2N69_19450).
* Cytidine => CMP. GTP + Cytidine <=> GDP + CMP (R00517, EC 2.7.1.48). Catalysed by uridine kinase: J2N69_23095.
* Cytidine => CMP. dATP + Cytidine <=> dADP + CMP (R01548). Catalysed by uridine kinase: J2N69_23095.
* Cytidine => Uridine. Cytidine + H2O <=> Uridine + Ammonia (R01878, EC 3.5.4.5). Catalysed by cytidine deaminase: J2N69_23005.
* Cytidine => CMP. dGTP + Cytidine <=> dGDP + CMP (R02091). Catalysed by uridine kinase: J2N69_23095.
* Cytidine => CMP. dCTP + Cytidine <=> dCDP + CMP (R02371). Catalysed by uridine kinase: J2N69_23095.
* Cytidine => CMP. dUTP + Cytidine <=> dUDP + CMP (R02372). Catalysed by uridine kinase: J2N69_23095.
* 5-Methylcytosine => Thymine. 5-Methylcytosine + H2O <=> Thymine + Ammonia (R01411, EC 3.5.4.1). Catalysed by cytosine/creatinine deaminase: J2N69_21865.
* 2',3'-Cyclic UMP => 3'-UMP. 2',3'-Cyclic UMP + H2O <=> 3'-UMP (R03538, EC 3.1.4.16). Catalysed by 2',3'-cyclic-nucleotide 2'-phosphodiesterase / 3'-nucleotidase: J2N69_08535.
* 3'-UMP => Uridine. 3'-UMP + H2O <=> Uridine + Orthophosphate (R01877, EC 3.1.3.6). Catalysed by 2',3'-cyclic-nucleotide 2'-phosphodiesterase / 3'-nucleotidase: J2N69_08535.
* 2',3'-Cyclic CMP => 3'-CMP. 2',3'-Cyclic CMP + H2O <=> 3'-CMP (R03929, EC 3.1.4.16). Catalysed by 2',3'-cyclic-nucleotide 2'-phosphodiesterase / 3'-nucleotidase: J2N69_08535.
* 3'-CMP => Cytidine. 3'-CMP + H2O <=> Cytidine + Orthophosphate (R02370, EC 3.1.3.6). Catalysed by 2',3'-cyclic-nucleotide 2'-phosphodiesterase / 3'-nucleotidase: J2N69_08535.

This pathway is Pyrimidine metabolism - Streptomyces huasconensis.
KEGG pathway shk00240
Class: Metabolism > Nucleotide metabolism

## Modules complete in this genome
* Pyrimidine ribonucleotide biosynthesis, UMP => UDP/UTP,CDP/CTP (M00052)
* Deoxyribonucleotide biosynthesis, ADP/GDP/CDP/UDP => dATP/dGTP/dCTP/dUTP (M00053)
* Pyrimidine deoxyribonucleotide biosynthesis, UDP => dTTP (M00938)
